myo-inositol biosynthesis

Organism: Brassica oleracea var. oleracea
Source: Boleracea_oleraceaCyc enzyme list, placed on PMN pathways by enzyme name (computationally predicted pathway/genome database)

Identifier: PWY-2301
Pathway class: Cyclitol Biosynthesis
Evidence in the reference record: computational

Summary (from the reference record of this pathway):
Inositol is the generic name for 1,2,3,4,5,6-cyclohexanehexol. Epimerization of the six hydroxyl groups results in nine stereoisomers. myo-Inositol is the physiologically most common tereoisomer and is abundantly (but not universally) distributed throughout much of the biological system. myo-Inositol is an essential polyol in eukaryotes, where its phospholipid derivative phosphatidylinositol (PI) is an important constituent of phospholipid membranes. PI is also cleaved by phospholipase C to generate inositol phosphate (IP) and diacyglycerol, both of which are central cell signalling molecules. In prokaryotes inositol is not as widely spread as in eukaryotes. While it is commonly found in archaebacteria, where its derivatives serve an important role in osmotic protection at high temperatures [PMID 12220406], it is absent (or present in very low amounts) from most eubacteria, with the exception of the Actinomycetales group, which includes the streptomycetes, corynebacteria and mycobacteria. In these organisms a phosphorylated inositol is an intermediate in the synthesis of a major thiol called mycothiol [PMID 11544359]. Mycothiol is important in maintaining the redox balance in the cell, in protection from oxidative stress, and in cysteine storage. In addition, the corynebacteria and mycobacteria produce several cell wall lipoglycans from PI. In these compounds the lipid moieties which are attached to the PI act as anchors in the cell envelope. PI-containing molecules have been shown to be essential for growth of the fast-growing species Mycobacterium smegmatis, as mutants lacking PI synthase are not viable [PMID 10889206]. In most other eubacteria inositol compounds (small soluble molecules or lipids) are undetected or represent very minor components. Earlier work found that various strains of Escherichia coli, Salmonella enterica enterica serovar Typhimurium and Pseudomonas sp. did not contain any PI [PMID 4552305, 844323]. Later work discovered readily measurable amounts of PI and PI synthase in Pseudomonas syringae, Pantoea agglomerans, and Ice+ strains of Escherichia coli (these are strains that promote ice-nucleation) [PMID 1848220]. However, phosphatidylinositol in these Escherichia coli strains represents less than 0.01% of total phospholipid in the cells [PMID 1848220]. In all myo-inositol-producing organisms studied to date myo-inositol is produced via dephosphorylation of L-myo-inositol 1-phosphate, which is generated from glucose 6-phosphate in a rate-limiting step by L-myo-inositol 1-phosphate synthase (MIPS).

Steps:
1. D-glucopyranose 6-phosphate => 1D-myo-inositol 3-monophosphate (EC 5.5.1.4; MYO-INOSITOL-1-PHOSPHATE-SYNTHASE-RXN)
   enzyme: inositol-3-phosphate synthase, encoded by Bo1g002870, Bo2g009740, Bo00975s030, Bo4g149430, Bo8g101260
2. 1D-myo-inositol 3-monophosphate + H2O => myo-inositol + phosphate (EC 3.1.3.25; MYO-INOSITOL-1OR-4-MONOPHOSPHATASE-RXN)
   no enzyme is linked to this step in the database

Genes (5): Bo1g002870, Bo2g009740, Bo00975s030, Bo4g149430, Bo8g101260
